Exopolysaccharide biosynthesis - Streptomyces anulatus
KEGG pathway sanl00543
Organism: Streptomyces anulatus (Prokaryotes > Bacteria > Actinomycetota > Streptomyces)
The steps and any description are KEGG's general ones. This genome's genes are matched to them by orthology.
Only part of this genome's gene assignments is listed here.
Class: Metabolism > Glycan biosynthesis and metabolism

Extracellular polysaccharides or exopolysaccharides (EPS) are diverse macromolecules synthesized by microorganisms and secreted into the surrounding environment. Major parts of biofilms for bacterial communities are formed by exopolysaccharides, such as colonic acid, alginate, Psl polysaccharide, poly-N-acetyl-glucosamine and vibrio polysaccharide. Other examples of EPSs include amylovoran and stewartan in plant-pathogenic bacteria, as well as industrially used xanthan.

## Genes
* KZO11_26170: undecaprenyl\/decaprenyl-phosphate alpha-N-acetylglucosaminyl 1-phosphate transferase [K02851; EC 2.7.8.33, 2.7.8.35]
